A KEGG organism pathway
Organism: Staphylococcus saccharolyticus (Prokaryotes > Bacteria > Bacilli > Staphylococcus)
Derived from the reference map by orthology, which does not show that the pathway is active here.

Reactions:
  L-Aspartate => 4-Phospho-L-aspartate. ATP + L-Aspartate <=> ADP + 4-Phospho-L-aspartate (R00480, EC 2.7.2.4). Catalysed by aspartate kinase: I6I31_08745.
  Pyruvate + L-Aspartate 4-semialdehyde => (2S,4S)-4-Hydroxy-2,3,4,5-tetrahydrodipicolinate. L-Aspartate 4-semialdehyde + Pyruvate <=> (2S,4S)-4-Hydroxy-2,3,4,5-tetrahydrodipicolinate + H2O (R10147, EC 4.3.3.7). Catalysed by 4-hydroxy-tetrahydrodipicolinate synthase: I6I31_09050.
  (2S,4S)-4-Hydroxy-2,3,4,5-tetrahydrodipicolinate => 2,3,4,5-Tetrahydrodipicolinate. 2,3,4,5-Tetrahydrodipicolinate + NAD+ + H2O <=> (2S,4S)-4-Hydroxy-2,3,4,5-tetrahydrodipicolinate + NADH + H+ (R04198, EC 1.17.1.8). Catalysed by 4-hydroxy-tetrahydrodipicolinate reductase: I6I31_09055.
  (2S,4S)-4-Hydroxy-2,3,4,5-tetrahydrodipicolinate => 2,3,4,5-Tetrahydrodipicolinate. 2,3,4,5-Tetrahydrodipicolinate + NADP+ + H2O <=> (2S,4S)-4-Hydroxy-2,3,4,5-tetrahydrodipicolinate + NADPH + H+ (R04199, EC 1.17.1.8). Catalysed by 4-hydroxy-tetrahydrodipicolinate reductase: I6I31_09055.

Other genes on the map:
  I6I31_09045: aspartate-semialdehyde dehydrogenase [K00133; EC 1.2.1.11]

Name of this pathway: Monobactam biosynthesis - Staphylococcus saccharolyticus
KEGG pathway ssac00261
Class: Metabolism > Biosynthesis of other secondary metabolites

Monobactams are beta-lactam antibiotics containing a monocyclic beta-lactam nucleus, which is structurally different from penicillin and cephalosporin core structures with another fused ring. This diagram shows biosynthesis of nocardicin A, a naturally occurring monobactam, via the pentapeptide formed by condensation of L-4-hydroxyphenylglycine (L-pHPG), L-arginine and L-serine. Other naturally occurring monobactams are also shown but the biosynthetic pathway is not yet fully characterized. Sulfazecin and other 3-aminomonobactamic acid derivatives are derived from serine or threonine, and tabtoxinine-beta-lactam is a phytotoxin. Aztreonam, a synthetic monobactam originally isolated as SQ 26,180 from Chromobacterium violaceum, is the first clinically used monobactam.
